A KEGG organism pathway
Organism: Bacillus glycinifermentans (Prokaryotes > Bacteria > Bacilli > Bacillus)
Derived from the reference map by orthology, which does not show that the pathway is active here.

## Reaction sequence 1
(1) Phosphoenolpyruvate + D-Erythrose 4-phosphate => 2-Dehydro-3-deoxy-D-arabino-heptonate 7-phosphate. Phosphoenolpyruvate + D-Erythrose 4-phosphate + H2O <=> 2-Dehydro-3-deoxy-D-arabino-heptonate 7-phosphate + Orthophosphate (R01826, EC 2.5.1.54). Catalysed by 3-deoxy-7-phosphoheptulonate synthase / chorismate mutase: aroA2 (BGLY_3524).
(2) 2-Dehydro-3-deoxy-D-arabino-heptonate 7-phosphate => 3-Dehydroquinate. 2-Dehydro-3-deoxy-D-arabino-heptonate 7-phosphate <=> 3-Dehydroquinate + Orthophosphate (R03083, EC 4.2.3.4). Catalysed by 3-dehydroquinate synthase: aroB (BGLY_2680).
(3) 3-Dehydroquinate <=> 3-Dehydroshikimate. 3-Dehydroquinate <=> 3-Dehydroshikimate + H2O (R03084, EC 4.2.1.10). Catalysed by 3-dehydroquinate dehydratase I: BGLY_0955; 3-dehydroquinate dehydratase II: aroQ (BGLY_2895).
(4) 3-Dehydroshikimate <=> Shikimate. Shikimate + NADP+ <=> 3-Dehydroshikimate + NADPH + H+ (R02413, EC 1.1.1.25). Catalysed by shikimate dehydrogenase: aroE (BGLY_3027).
(5) Shikimate => Shikimate 3-phosphate. ATP + Shikimate <=> ADP + Shikimate 3-phosphate (R02412, EC 2.7.1.71). Catalysed by shikimate kinase: BGLY_0378.
(6) Shikimate 3-phosphate <=> 5-O-(1-Carboxyvinyl)-3-phosphoshikimate. Phosphoenolpyruvate + Shikimate 3-phosphate <=> Orthophosphate + 5-O-(1-Carboxyvinyl)-3-phosphoshikimate (R03460, EC 2.5.1.19). Catalysed by 3-phosphoshikimate 1-carboxyvinyltransferase: aroA1 (BGLY_2670).
(7) 5-O-(1-Carboxyvinyl)-3-phosphoshikimate => Chorismate. 5-O-(1-Carboxyvinyl)-3-phosphoshikimate <=> Chorismate + Orthophosphate (R01714, EC 4.2.3.5). Catalysed by chorismate synthase: aroC (BGLY_2681).

## Reaction sequence 2
(1) Chorismate => Anthranilate. Chorismate + Ammonia <=> Anthranilate + Pyruvate + H2O (R00985, EC 4.1.3.27). Catalysed by anthranilate synthase component I: trpE (BGLY_2678). Alternatively: Chorismate + L-Glutamine <=> Anthranilate + Pyruvate + L-Glutamate (R00986, EC 4.1.3.27). Catalysed by anthranilate synthase component I: trpE.
(2) Anthranilate <=> N-(5-Phospho-D-ribosyl)anthranilate. N-(5-Phospho-D-ribosyl)anthranilate + Diphosphate <=> Anthranilate + 5-Phospho-alpha-D-ribose 1-diphosphate (R01073, EC 2.4.2.18). Catalysed by anthranilate phosphoribosyltransferase: trpD (BGLY_2677).
(3) N-(5-Phospho-D-ribosyl)anthranilate <=> 1-(2-Carboxyphenylamino)-1-deoxy-D-ribulose 5-phosphate (R03509, EC 5.3.1.24). Catalysed by phosphoribosylanthranilate isomerase: BGLY_2675.
(4) 1-(2-Carboxyphenylamino)-1-deoxy-D-ribulose 5-phosphate <=> Indoleglycerol phosphate. 1-(2-Carboxyphenylamino)-1-deoxy-D-ribulose 5-phosphate <=> Indoleglycerol phosphate + CO2 + H2O (R03508, EC 4.1.1.48). Catalysed by indole-3-glycerol phosphate synthase: BGLY_2676.
(5) Indoleglycerol phosphate <=> L-Tryptophan. L-Serine + Indoleglycerol phosphate <=> L-Tryptophan + D-Glyceraldehyde 3-phosphate + H2O (R02722, EC 4.2.1.20). Catalysed by tryptophan synthase alpha chain: trpA (BGLY_2673); tryptophan synthase beta chain: trpB (BGLY_2674).

## Reaction sequence 3
(1) Chorismate <=> Prephenate (R01715, EC 5.4.99.5). Catalysed by chorismate mutase: aroH (BGLY_2679); chorismate mutase: BGLY_3246; 3-deoxy-7-phosphoheptulonate synthase / chorismate mutase: aroA2.
(2) Prephenate => Phenylpyruvate. Prephenate <=> Phenylpyruvate + H2O + CO2 (R01373, EC 4.2.1.51). Catalysed by prephenate dehydratase: pheA (BGLY_3245).
(3) Phenylpyruvate <=> L-Phenylalanine. L-Phenylalanine + 2-Oxoglutarate <=> Phenylpyruvate + L-Glutamate (R00694, EC 2.6.1.1, 2.6.1.9). Catalysed by aspartate aminotransferase: aspB (BGLY_2646); histidinol-phosphate aminotransferase: hisC (BGLY_2672).

## Reaction sequence 4
(1) Chorismate <=> Prephenate. Reaction R01715 (aroH, BGLY_3246, aroA2), as in step 1 of reaction sequence 3.
(2) Prephenate <=> 3-(4-Hydroxyphenyl)pyruvate. Prephenate + NAD+ <=> 3-(4-Hydroxyphenyl)pyruvate + CO2 + NADH + H+ (R01728, EC 1.3.1.12). Catalysed by prephenate dehydrogenase: tyrA (BGLY_2671).
(3) 3-(4-Hydroxyphenyl)pyruvate <=> L-Tyrosine. L-Tyrosine + 2-Oxoglutarate <=> 3-(4-Hydroxyphenyl)pyruvate + L-Glutamate (R00734, EC 2.6.1.1, 2.6.1.9). Catalysed by aspartate aminotransferase: aspB; histidinol-phosphate aminotransferase: hisC.

## Further reactions
- L-Arogenate => L-Phenylalanine. L-Arogenate <=> L-Phenylalanine + H2O + CO2 (R00691, EC 4.2.1.51). Catalysed by prephenate dehydratase: pheA.
- Indoleglycerol phosphate <=> Indole. Indoleglycerol phosphate <=> Indole + D-Glyceraldehyde 3-phosphate (R02340, EC 4.2.1.20). Catalysed by tryptophan synthase alpha chain: trpA; tryptophan synthase beta chain: trpB.
- Indole => L-Tryptophan. L-Serine + Indole <=> L-Tryptophan + H2O (R00674, EC 4.2.1.20). Catalysed by tryptophan synthase alpha chain: trpA; tryptophan synthase beta chain: trpB.

## Compounds on the reference map, across all species
Phosphoenolpyruvate; L-Tryptophan; L-Phenylalanine; L-Tyrosine; Anthranilate; 5-Phospho-alpha-D-ribose 1-diphosphate; Phenylpyruvate; 3,4-Dihydroxybenzoate; Chorismate; Prephenate; D-Erythrose 4-phosphate; Quinate; D-Fructose 1,6-bisphosphate; L-Aspartate 4-semialdehyde; Indole; Shikimate; 3-Hydroxybenzoate; L-Arogenate; 3-Dehydroquinate; D-Fructose 1-phosphate; 3-(4-Hydroxyphenyl)pyruvate; 5-O-(1-Carboxyvinyl)-3-phosphoshikimate; 1-(2-Carboxyphenylamino)-1-deoxy-D-ribulose 5-phosphate; 3-Dehydroshikimate; Shikimate 3-phosphate; Indoleglycerol phosphate; N-(5-Phospho-D-ribosyl)anthranilate; 2-Dehydro-3-deoxy-D-arabino-heptonate 7-phosphate; 6-Deoxy-5-ketofructose 1-phosphate; 2-Amino-3,7-dideoxy-D-threo-hept-6-ulosonic acid; L-Homophenylalanine; 2-Oxo-4-phenylbutyric acid; 2-Benzylmalic acid; 3-Benzylmalic acid; (4R,5R)-4,5-Dihydroxycyclohexa-1(6),2-diene-1-carboxylate

Name of this pathway: Phenylalanine, tyrosine and tryptophan biosynthesis - Bacillus glycinifermentans
KEGG pathway bgy00400
Class: Metabolism > Amino acid metabolism

## Modules complete in this genome
- Shikimate pathway, phosphoenolpyruvate + erythrose-4P => chorismate (M00022)

## Related pathways
- Glycolysis / Gluconeogenesis; Pentose phosphate pathway; Ubiquinone and other terpenoid-quinone biosynthesis; Tyrosine metabolism; Phenylalanine metabolism; Benzoate degradation; Tryptophan metabolism; Carbon fixation by Calvin cycle; Folate biosynthesis; Biosynthesis of siderophore group nonribosomal peptides
